# Ascorbate and aldarate metabolism - Tenacibaculum tangerinum
KEGG pathway ttg00053
Organism: Tenacibaculum tangerinum (Prokaryotes > Bacteria > Bacteroidota > Tenacibaculum)
Genes are placed on KEGG's reference pathway by orthology. The organism may not use every step.
Only part of this genome's gene assignments is listed here.
Class: Metabolism > Carbohydrate metabolism

UDP-GlcA/GalA biosynthesis, UDP-Glc => UDP-GlcA => UDP-GalA (module M00999, complete in this genome):
Step 1: UDP-glucose => UDP-glucuronate. UDP-glucose + H2O + 2 NAD+ <=> UDP-glucuronate + 2 NADH + 2 H+ (R00286, EC 1.1.1.22). Catalysed by UDPglucose 6-dehydrogenase: P8625_07550, P8625_07585.
Step 2: UDP-glucuronate <=> UDP-D-galacturonate (R01385, EC 5.1.3.6). Catalysed by UDP-glucuronate 4-epimerase: P8625_07545, P8625_07580.

Further reactions:
D-Glucuronolactone <=> D-Glucarate. D-Glucuronolactone + NAD+ + 2 H2O <=> D-Glucarate + NADH + H+ (R02957, EC 1.2.1.3). Catalysed by aldehyde dehydrogenase (NAD+): P8625_13905.
2,5-Dioxopentanoate <=> 2-Oxoglutarate. 2,5-Dioxopentanoate + NADP+ + H2O <=> 2-Oxoglutarate + NADPH + H+ (R00264, EC 1.2.1.26, 1.2.1.3). Catalysed by aldehyde dehydrogenase (NAD+): P8625_13905; 2,5-dioxopentanoate dehydrogenase: P8625_13410.

Modules complete in this genome:
UDP-GlcA/GalA biosynthesis, UDP-Glc => UDP-GlcA => UDP-GalA (M00999)
